Glycolysis in Veronia pacifica

Class: Carbohydrate degradation. Proteins placed by automatic annotation (unreviewed entries).

Sub-pathway: D-glyceraldehyde 3-phosphate and glycerone phosphate from D-glucose
Step 3 of 4: 6-phosphofructokinase (EC 2.7.1.11). Genes: pfkA (A8L45_13085, A0A1C3EGP9)
  beta-D-fructose 6-phosphate + ATP = beta-D-fructose 1,6-bisphosphate + ADP + H(+) [RHEA:16109]
Step 4 of 4: fructose-bisphosphate aldolase (EC 4.1.2.13). Genes: A8L45_11330 (A0A1C3EIZ8)
  beta-D-fructose 1,6-bisphosphate = D-glyceraldehyde 3-phosphate + dihydroxyacetone phosphate [RHEA:14729]

Sub-pathway: D-glyceraldehyde 3-phosphate from glycerone phosphate
Step 1 of 1: triose-phosphate isomerase (EC 5.3.1.1). Genes: tpiA (A8L45_13050, A0A1C3EGK2)
  D-glyceraldehyde 3-phosphate = dihydroxyacetone phosphate [RHEA:18585]

Sub-pathway: pyruvate from D-glyceraldehyde 3-phosphate
Step 2 of 5: phosphoglycerate kinase (EC 2.7.2.3). Genes: pgk (A8L45_11325, A0A1C3EIY1)
  (2R)-3-phosphoglycerate + ATP = (2R)-3-phospho-glyceroyl phosphate + ADP [RHEA:14801]
Step 3 of 5: phosphoglycerate mutase (2,3-diphosphoglycerate-dependent) (EC 5.4.2.11); phosphoglycerate mutase (2,3-diphosphoglycerate-independent) (EC 5.4.2.12). Genes: gpmI (A8L45_13110, A0A1C3EGQ9)
  (2R)-2-phosphoglycerate = (2R)-3-phosphoglycerate [RHEA:15901]
Step 4 of 5: phosphopyruvate hydratase (EC 4.2.1.11). Genes: eno (A8L45_11460, A0A1C3EJ18)
  (2R)-2-phosphoglycerate = phosphoenolpyruvate + H2O [RHEA:10164]
Step 5 of 5: pyruvate kinase (EC 2.7.1.40). Genes: A8L45_07195 (A0A1C3EM46), A8L45_04070 (A0A1C3EQ23)
  pyruvate + ATP = phosphoenolpyruvate + ADP + H(+) [RHEA:18157]
